S-adenosyl-L-methionine biosynthesis in Brachybacterium faecium DSM 4810

Class: Amino-acid biosynthesis. Proteins placed by automatic annotation (unreviewed entries).

Sub-pathway: S-adenosyl-L-methionine from L-methionine
Step 1 of 1: methionine adenosyltransferase (EC 2.5.1.6). Genes: metK (Bfae_14830, C7MCK7)
  L-methionine + ATP + H2O = S-adenosyl-L-methionine + phosphate + diphosphate [RHEA:21080]
